Organism: Manacus vitellinus. Proteins placed by automatic annotation (unreviewed entries).

Sub-pathway: S-adenosylmethioninamine from S-adenosyl-L-methionine
Step 1 of 1: adenosylmethionine decarboxylase (EC 4.1.1.50). Genes: N305_07813 (A0A093SNQ6)
  S-adenosyl-L-methionine + H(+) = S-adenosyl 3-(methylsulfanyl)propylamine + CO2 [RHEA:15981]

Pathway: S-adenosylmethioninamine biosynthesis (amine and polyamine biosynthesis) in Manacus vitellinus.
